Alpha-ribazole biosynthesis in Treponema denticola ATCC 35405

Class: Nucleoside biosynthesis. Proteins placed by automatic annotation (unreviewed entries).

Sub-pathway: alpha-ribazole from 5,6-dimethylbenzimidazole
Step 1 of 2: nicotinate-nucleotide--dimethylbenzimidazole phosphoribosyltransferase (EC 2.4.2.21). Genes: cobT (TDE_0880, Q73PB9)
  5,6-dimethylbenzimidazole + nicotinate beta-D-ribonucleotide = alpha-ribazole 5'-phosphate + nicotinate + H(+) [RHEA:11196]
